A KEGG organism pathway
Organism: Draconibacterium orientale (Prokaryotes > Bacteria > Bacteroidota > Draconibacterium)
Genes are placed on KEGG's reference pathway by orthology. The organism may not use every step.

Genes:
FH5T_13900: sialidase [K01186; EC 3.2.1.18]
FH5T_05795: glycoside hydrolase [K01190; EC 3.2.1.23]
FH5T_07025: beta-galactosidase [K01190; EC 3.2.1.23]
FH5T_07470: beta-galactosidase [K01190; EC 3.2.1.23]
FH5T_13395: glycoside hydrolase [K01190; EC 3.2.1.23]
FH5T_14495: beta-galactosidase [K01190; EC 3.2.1.23]
FH5T_15250: beta-galactosidase [K01190; EC 3.2.1.23]
FH5T_15265: beta-galactosidase [K01190; EC 3.2.1.23]
FH5T_15690: glycoside hydrolase [K01190; EC 3.2.1.23]
FH5T_15715: glycoside hydrolase [K01190; EC 3.2.1.23]
FH5T_08765: beta-mannosidase [K01192; EC 3.2.1.25]
FH5T_06585: glycosyl hydrolase [K01201; EC 3.2.1.45]
FH5T_06595: glucosylceramidase [K01201; EC 3.2.1.45]
FH5T_15840: glucosylceramidase [K01201; EC 3.2.1.45]
FH5T_15855: glycosyl hydrolase [K01201; EC 3.2.1.45]
FH5T_00340: alpha-L-fucosidase [K01206; EC 3.2.1.51]
FH5T_01750: alpha-L-fucosidase [K01206; EC 3.2.1.51]
FH5T_04470: alpha-L-fucosidase [K01206; EC 3.2.1.51]
FH5T_05290: alpha-L-fucosidase [K01206; EC 3.2.1.51]
FH5T_05560: alpha-L-fucosidase [K01206; EC 3.2.1.51]
FH5T_14335: alpha-L-fucosidase [K01206; EC 3.2.1.51]
FH5T_14340: alpha-L-fucosidase [K01206; EC 3.2.1.51]
FH5T_17280: alpha-L-fucosidase [K01206; EC 3.2.1.51]
FH5T_20965: alpha-L-fucosidase [K01206; EC 3.2.1.51]
FH5T_21245: glycosylasparaginase [K01444; EC 3.5.1.26]
FH5T_05550: beta-N-acetylhexosaminidase [K12373; EC 3.2.1.52]
FH5T_10960: beta-N-acetylhexosaminidase [K12373; EC 3.2.1.52]
FH5T_15260: beta-N-acetylhexosaminidase [K12373; EC 3.2.1.52]
FH5T_02235: alpha-L-fucosidase [K15923; EC 3.2.1.51]
FH5T_15680: alpha-L-fucosidase [K15923; EC 3.2.1.51]
FH5T_21860: alpha-L-fucosidase [K15923; EC 3.2.1.51]

This pathway is Other glycan degradation - Draconibacterium orientale.
KEGG pathway dori00511
Class: Metabolism > Glycan biosynthesis and metabolism
